Hydrogen sulfide biosynthesis in Streptomyces adustus

Class: Sulfur metabolism. Proteins placed by automatic annotation (unreviewed entries).

Sub-pathway: sulfite from sulfate
Step 2 of 3: adenylyl-sulfate kinase (EC 2.7.1.25). Genes: cysC (FNH09_29085, A0A5N8VIV5), cysC (FNH09_26145, A0A5N8VKK3)
  adenosine 5'-phosphosulfate + ATP = 3'-phosphoadenylyl sulfate + ADP + H(+) [RHEA:24152]
